Purine metabolism in Pediococcus damnosus TMW 2 1535
Subsystem of EMBL GEMs Pediococcus damnosus TMW 2 1535, a genome-scale metabolic model of Pediococcus damnosus TMW 2 1535. It holds 3 reactions and 1 gene.
The model file names no subsystems; reactions are grouped by the subsystem or pathway that their identifiers have in BiGG, VMH, KEGG or MetaCyc, so a group may be only a fragment of its pathway.

1. Allantoin transport in via proton symport
   Allantoin [extracellular space] + H+ [extracellular space] ⇌ Allantoin [cytosol] + H+ [cytosol]

2. Deoxyadenosine kinase, EC 2.7.1.76
   ATP + Deoxyadenosine → ADP + DAMP + H+  (cytosol)
   Genes: ADU73_RS01505 [WP_056986455_1]

3. Deoxyguanosine kinase, EC 2.7.1.113, 2.7.1.145, 2.7.1.74
   ATP + Deoxyguanosine → ADP + DGMP + H+  (cytosol)